L-methionine biosynthesis via de novo pathway in Nocardioides seonyuensis

Class: Amino-acid biosynthesis. Proteins placed by automatic annotation (unreviewed entries).

Sub-pathway: L-homoserine from L-aspartate
Step 1 of 3: aspartate kinase (EC 2.7.2.4). Genes: EXE58_06695 (A0A4V1BM53)
  L-aspartate + ATP = 4-phospho-L-aspartate + ADP [RHEA:23776]
Step 2 of 3: aspartate-semialdehyde dehydrogenase (EC 1.2.1.11). Genes: asd (EXE58_06690, A0A4P7IHD0)
  L-aspartate 4-semialdehyde + phosphate + NADP(+) = 4-phospho-L-aspartate + NADPH + H(+) [RHEA:24284]
Step 3 of 3: homoserine dehydrogenase (EC 1.1.1.3). Genes: EXE58_14160 (A0A4P7ILV7)
  L-homoserine + NAD(+) = L-aspartate 4-semialdehyde + NADH + H(+) [RHEA:15757]
  L-homoserine + NADP(+) = L-aspartate 4-semialdehyde + NADPH + H(+) [RHEA:15761]

Sub-pathway: L-methionine from L-homocysteine (MetH route)
Step 1 of 1: methionine synthase (EC 2.1.1.13). Genes: metH (EXE58_17745, A0A4V1BMP5)
  (6S)-5-methyl-5,6,7,8-tetrahydrofolate + L-homocysteine = (6S)-5,6,7,8-tetrahydrofolate + L-methionine [RHEA:11172]
